# Multi-process regulation > phosphatidylinositol and inositol phosphate system > degradation > SAC phosphoinositide phosphatase activities > SAC-group-III phosphoinositide phosphatase

Organism: Miscanthus sinensis
Source: MapMan bin assignment (PLAZA 5.0)

Genes assigned to this bin (3):
- Misin08G020200
- Misin07G555100
- MisinT030500

Identifier: 27.5.2.7.3
Parent bin: Multi-process regulation > phosphatidylinositol and inositol phosphate system > degradation > SAC phosphoinositide phosphatase activities
